Selenocysteinyl-tRNA(Sec) biosynthesis in Halovivax ruber XH-70

Class: Aminoacyl-tRNA biosynthesis. Proteins placed by automatic annotation (unreviewed entries).

Sub-pathway: L-seryl-tRNA(Sec) from L-serine and tRNA(Sec)
Step 1 of 1: serine--tRNA ligase (EC 6.1.1.11). Genes: serS (Halru_2649, L0IG74)
  tRNA(Ser) + L-serine + ATP = L-seryl-tRNA(Ser) + AMP + diphosphate + H(+) [RHEA:12292]
  tRNA(Sec) + L-serine + ATP = L-seryl-tRNA(Sec) + AMP + diphosphate + H(+) [RHEA:42580]
